Pentose phosphate pathway in Bradyrhizobium icense LMTR 13
Subsystem of EMBL GEMs Bradyrhizobium icense LMTR 13, a genome-scale metabolic model of Bradyrhizobium icense LMTR 13. It holds 14 reactions and 14 genes.
The model file names no subsystems; reactions are grouped by the subsystem or pathway that their identifiers have in BiGG, VMH, KEGG or MetaCyc, so a group may be only a fragment of its pathway.

- 2-Dehydro-3-deoxy-D-gluconate 6-phosphate => Glyceraldehyde 3-phosphate + Pyruvate in the cytosol. 2-dehydro-3-deoxy-phosphogluconate aldolase (EC 4.1.2.55), encoded by WP_065729882.1.
- Glyceraldehyde 3-phosphate + Sedoheptulose 7-phosphate <=> D-Erythrose 4-phosphate + D-Fructose 6-phosphate in the cytosol. Transaldolase (EC 2.2.1.2), encoded by WP_065727191.1.
- Sedoheptulose 1,7-bisphosphate <=> Dihydroxyacetone phosphate + D-Erythrose 4-phosphate in the cytosol. Sedoheptulose 1,7-bisphosphate D-glyceraldehyde-3-phosphate-lyase (EC 4.1.2.13), encoded by WP_065727139.1.
- D-Erythrose 4-phosphate + D-Xylulose 5-phosphate <=> D-Fructose 6-phosphate + Glyceraldehyde 3-phosphate in the cytosol. Transketolase (EC 2.2.1.1), encoded by WP_065727138.1 or (WP_065730767.1 and WP_065731295.1) or (WP_065731295.1 and WP_065731296.1).
- Alpha-D-Ribose 5-phosphate + D-Xylulose 5-phosphate <=> Glyceraldehyde 3-phosphate + Sedoheptulose 7-phosphate in the cytosol. Transketolase (EC 2.2.1.1), encoded by WP_065727138.1 or (WP_065730767.1 and WP_065731295.1) or (WP_065731295.1 and WP_065731296.1).
- ATP + Sedoheptulose 7-phosphate => ADP + H+ + Sedoheptulose 1,7-bisphosphate in the cytosol. Phosphofructokinase (s7p) (EC 2.7.1.11), encoded by WP_065728226.1.
- H2O + Sedoheptulose 1,7-bisphosphate => Phosphate + Sedoheptulose 7-phosphate in the cytosol. Sedoheptulose-bisphosphatase (EC 3.1.3.37), encoded by WP_065729535.1.
- D-Glucose 6-phosphate + Nicotinamide adenine dinucleotide phosphate <=> 6-phospho-D-glucono-1,5-lactone + H+ + Nicotinamide adenine dinucleotide phosphate - reduced in the cytosol. Glucose 6-phosphate dehydrogenase (EC 1.1.1.49), encoded by WP_065727189.1.
- 6-phospho-D-glucono-1,5-lactone + H2O => 6-Phospho-D-gluconate + H+ in the cytosol. 6-phosphogluconolactonase (EC 3.1.1.31), encoded by WP_065727188.1.
- 6-Phospho-D-gluconate + Nicotinamide adenine dinucleotide phosphate => CO2 + Nicotinamide adenine dinucleotide phosphate - reduced + D-Ribulose 5-phosphate in the cytosol. Phosphogluconate dehydrogenase (EC 1.1.1.44), encoded by WP_065727190.1.
- D-Ribulose 5-phosphate <=> D-Xylulose 5-phosphate in the cytosol. Ribulose 5-phosphate 3-epimerase (EC 5.1.3.1), encoded by WP_065728649.1.
- Alpha-D-Ribose 5-phosphate <=> D-Ribulose 5-phosphate in the cytosol. Ribose-5-phosphate isomerase (EC 5.3.1.6), encoded by WP_065728488.1.
- D-Glucose 6-phosphate <=> Beta D glucose 6 phosphate in the cytosol. Glucose 6 phosphate isomerase (EC 5.3.1.9), no gene assigned.
- Nicotinamide adenine dinucleotide phosphate + Beta D glucose 6 phosphate => 6-phospho-D-glucono-1,5-lactone + H+ + Nicotinamide adenine dinucleotide phosphate - reduced in the cytosol. Beta-D-Glucose-6-phosphate NADP+ 1-oxoreductase (EC 1.1.1.49), encoded by WP_065727189.1.

Genes: WP_065729882.1, WP_065727139.1, WP_065727189.1, WP_065727190.1, WP_065728226.1, WP_065727188.1, WP_065728649.1, WP_065728488.1, WP_065729535.1, WP_065727191.1, WP_065727138.1, WP_065730767.1, WP_065731295.1, WP_065731296.1